Organism: Glycine max
Source: MapMan bin assignment (PLAZA 5.0)

Genes assigned to this bin (2):
- LOC100500340 (uncharacterized LOC100500340)
- LOC100782407 (uncharacterized protein At2g27730, mitochondrial)

MapMan bin: Cellular respiration > oxidative phosphorylation > NADH dehydrogenase complex > non-core modules > component P2
Identifier: 2.4.1.4.9
Parent bin: Cellular respiration > oxidative phosphorylation > NADH dehydrogenase complex > non-core modules
